FMN biosynthesis in Streptohalobacillus salinus

Class: Cofactor biosynthesis. Proteins placed by automatic annotation (unreviewed entries).

Sub-pathway: FMN from riboflavin (ATP route)
Step 1 of 1: riboflavin kinase (EC 2.7.1.26); FAD synthase (EC 2.7.7.2). Genes: DES38_10266 (A0A2V3WEA9)
  riboflavin + ATP = FMN + ADP + H(+) [RHEA:14357]
  FMN + ATP + H(+) = FAD + diphosphate [RHEA:17237]
